L-lysine biosynthesis via AAA pathway in Mucor plumbeus

Class: Amino-acid biosynthesis. Proteins placed by automatic annotation (unreviewed entries).

Sub-pathway: L-alpha-aminoadipate from 2-oxoglutarate
Step 1 of 5: homocitrate synthase (EC 2.3.3.14). Genes: INT46_006213 (A0A8H7QF23), INT46_005509 (A0A8H7R6M9)
  acetyl-CoA + 2-oxoglutarate + H2O = (2R)-homocitrate + CoA + H(+) [RHEA:12929]
Step 3 of 5: homoaconitate hydratase (EC 4.2.1.36). Genes: INT46_008518 (A0A8H7QIU7)
  (2R,3S)-homoisocitrate = cis-homoaconitate + H2O [RHEA:15485]

Sub-pathway: L-lysine from L-alpha-aminoadipate (fungal route)
Step 1 of 3: L-aminoadipate-semialdehyde dehydrogenase (EC 1.2.1.31); L-2-aminoadipate reductase (EC 1.2.1.95). Genes: INT46_000745 (A0A8H7QMQ0)
  (S)-2-amino-6-oxohexanoate + NAD(+) + H2O = L-2-aminoadipate + NADH + 2 H(+) [RHEA:12308]
  (S)-2-amino-6-oxohexanoate + NADP(+) + H2O = L-2-aminoadipate + NADPH + 2 H(+) [RHEA:12304]
  (S)-2-amino-6-oxohexanoate + AMP + diphosphate + NADP(+) = L-2-aminoadipate + NADPH + ATP + H(+) [RHEA:46936]
Step 3 of 3: saccharopine dehydrogenase (NAD(+), L-lysine-forming) (EC 1.5.1.7). Genes: INT46_002474 (A0A8H7RP65), INT46_004788 (A0A8H7UZH7)
  L-saccharopine + NAD(+) + H2O = L-lysine + 2-oxoglutarate + NADH + H(+) [RHEA:12440]
